Organism: Marchantia polymorpha
Source: MapMan bin assignment (MapMan store resource 538)

Factor (1):
mapoly0038s0046

Factor (1):
mapoly0015s0143

Factor (1):
mapoly0084s0041

MapMan bin: Photosynthesis > photophosphorylation > ATP synthase complex > assembly
Identifier: 1.1.9.3
Parent bin: Photosynthesis > photophosphorylation > ATP synthase complex
Child terms with annotated genes: Photosynthesis > photophosphorylation > ATP synthase complex > assembly > assembly factor (CGL160) (1); Photosynthesis > photophosphorylation > ATP synthase complex > assembly > assembly factor (BFA1) (1); Photosynthesis > photophosphorylation > ATP synthase complex > assembly > assembly factor (BFA3) (1)
